L-homocysteine biosynthesis in Leifsonia aquatica

Class: Amino-acid biosynthesis. Proteins placed by automatic annotation (unreviewed entries).

Sub-pathway: L-homocysteine from S-adenosyl-L-homocysteine
Step 1 of 1: adenosylhomocysteinase (EC 3.13.2.1). Genes: ahcY (FHX33_000218, A0A7W4USJ0)
  S-adenosyl-L-homocysteine + H2O = L-homocysteine + adenosine [RHEA:21708]
